GMP biosynthesis in Ureibacillus chungkukjangi

Class: Purine metabolism. Proteins placed by automatic annotation (unreviewed entries).

Sub-pathway: GMP from XMP (L-Gln route)
Step 1 of 1: GMP synthase (glutamine-hydrolyzing) (EC 6.3.5.2). Genes: guaA (BJ095_12342, A0A318THJ2)
  XMP + L-glutamine + ATP + H2O = GMP + L-glutamate + AMP + diphosphate + 2 H(+) [RHEA:11680]
